EMBL GEMs Planctopirus limnophila DSM 3776: Purine and Pyrimidine Biosynthesis
Organism: Planctopirus limnophila DSM 3776
22 reactions and 25 genes.
The model file names no subsystems; reactions are grouped by the subsystem or pathway that their identifiers have in BiGG, VMH, KEGG or MetaCyc, so a group may be only a fragment of its pathway.

reaction | equation | compartment | EC | gene rule | PMID
Adenylosuccinate synthase | L-Aspartate + GTP + IMP -> N6-(1,2-Dicarboxyethyl)-AMP + GDP + 2 H+ + Phosphate | cytosol | 6.3.4.4 | WP_013110330.1 | -
Adenylsuccinate lyase | N6-(1,2-Dicarboxyethyl)-AMP <-> AMP + Fumarate | cytosol | 4.3.2.2 | WP_013112074.1 | -
Adenylosuccinate lyase | (S)-2-[5-Amino-1-(5-phospho-D-ribosyl)imidazole-4-carboxamido]succinate <-> 5-Amino-1-(5-Phospho-D-ribosyl)imidazole-4-carboxamide + Fumarate | cytosol | 4.3.2.2 | WP_013112074.1 | -
Phosphoribosylaminoimidazolecarboxamide formyltransferase | 10-Formyltetrahydrofolate + 5-Amino-1-(5-Phospho-D-ribosyl)imidazole-4-carboxamide <-> 5-Formamido-1-(5-phospho-D-ribosyl)imidazole-4-carboxamide + 5,6,7,8-Tetrahydrofolate | cytosol | 2.1.2.3 | WP_013109688.1 | -
IMP cyclohydrolase | H2O + IMP <-> 5-Formamido-1-(5-phospho-D-ribosyl)imidazole-4-carboxamide | cytosol | 3.5.4.10 | WP_013109688.1 | -
Phosphoribosylglycinamide formyltransferase | 10-Formyltetrahydrofolate + N1-(5-Phospho-D-ribosyl)glycinamide <-> N2-Formyl-N1-(5-phospho-D-ribosyl)glycinamide + H+ + 5,6,7,8-Tetrahydrofolate | cytosol | 2.1.2.2 | WP_013110020.1 | -
Phosphoribosylformylglycinamidine synthase | ATP + N2-Formyl-N1-(5-phospho-D-ribosyl)glycinamide + L-Glutamine + H2O -> ADP + 2-(Formamido)-N1-(5-phospho-D-ribosyl)acetamidine + L-Glutamate + H+ + Phosphate | cytosol | 6.3.5.3 | WP_013108612.1 or (WP_013110090.1 and WP_013112097.1) | -
Phosphoribosylaminoimidazole synthase | ATP + 2-(Formamido)-N1-(5-phospho-D-ribosyl)acetamidine -> ADP + 5-amino-1-(5-phospho-D-ribosyl)imidazole + 2 H+ + Phosphate | cytosol | 6.3.3.1 | WP_013109015.1 | -
Phosphoribosylaminoimidazole carboxylase | 5-amino-1-(5-phospho-D-ribosyl)imidazole + ATP + Bicarbonate -> 5-phosphoribosyl-5-carboxyaminoimidazole + ADP + H+ + Phosphate | cytosol | 6.3.4.18 | WP_013108345.1 | -
Phosphoribosylaminoimidazole carboxylase (mutase rxn) | 5-amino-1-(5-phospho-D-ribosyl)imidazole-4-carboxylate <-> 5-phosphoribosyl-5-carboxyaminoimidazole | cytosol | 5.4.99.18 | WP_013108345.1 or WP_013109588.1 | -
Aspartate carbamoyltransferase | L-Aspartate + Carbamoyl phosphate -> N-Carbamoyl-L-aspartate + H+ + Phosphate | cytosol | 2.1.3.2 | WP_013110525.1 | -
Dihydroorotase | (S)-Dihydroorotate + H2O <-> N-Carbamoyl-L-aspartate + H+ | cytosol | 3.5.2.3 | WP_013108574.1 or WP_013110526.1 or WP_013111284.1 or WP_052301557.1 | -
CTP synthase (glutamine) | ATP + L-Glutamine + H2O + UTP -> ADP + CTP + L-Glutamate + 2 H+ + Phosphate | cytosol | 6.3.4.2 | WP_013109977.1 | -
Dihydroorotic acid (menaquinone-8) | (S)-Dihydroorotate + Menaquinone 8 -> Menaquinol 8 + Orotate | cytosol | - | WP_013109048.1 and WP_013112385.1 | -
Orotate phosphoribosyltransferase | Orotidine 5'-phosphate + Diphosphate <-> Orotate + 5-Phospho-alpha-D-ribose 1-diphosphate | cytosol | 2.4.2.10 | WP_013109720.1 | -
Glutamine phosphoribosyldiphosphate amidotransferase | L-Glutamine + H2O + 5-Phospho-alpha-D-ribose 1-diphosphate -> L-Glutamate + Diphosphate + 5-Phospho-beta-D-ribosylamine | cytosol | 2.4.2.14 | WP_013109529.1 | -
Phosphoribosylglycinamide synthase | ATP + Glycine + 5-Phospho-beta-D-ribosylamine <-> ADP + N1-(5-Phospho-D-ribosyl)glycinamide + H+ + Phosphate | cytosol | 6.3.4.13 | WP_013110038.1 | -
IMP dehydrogenase | H2O + IMP + Nicotinamide adenine dinucleotide -> H+ + Nicotinamide adenine dinucleotide - reduced + Xanthosine 5'-phosphate | cytosol | 1.1.1.205 | WP_013111752.1 | -
GMP synthase | ATP + Ammonium + Xanthosine 5'-phosphate -> AMP + GMP + 2 H+ + Diphosphate | cytosol | 6.3.5.2 | WP_013108446.1 | -
GMP synthase | ATP + L-Glutamine + H2O + Xanthosine 5'-phosphate -> AMP + L-Glutamate + GMP + 2 H+ + Diphosphate | cytosol | 6.3.5.2 | WP_013108446.1 | -
Orotidine-5'-phosphate decarboxylase | H+ + Orotidine 5'-phosphate -> CO2 + UMP | cytosol | 4.1.1.23 | WP_013111157.1 | -
Phosphoribosylaminoimidazolesuccinocarboxamide synthase | 5-amino-1-(5-phospho-D-ribosyl)imidazole-4-carboxylate + L-Aspartate + ATP -> (S)-2-[5-Amino-1-(5-phospho-D-ribosyl)imidazole-4-carboxamido]succinate + ADP + H+ + Phosphate | cytosol | 6.3.2.6 | WP_013112091.1 | -